D-ribose degradation in Actinacidiphila oryziradicis

Class: Carbohydrate metabolism. Proteins placed by automatic annotation (unreviewed entries).

Sub-pathway: D-ribose 5-phosphate from beta-D-ribopyranose
Step 1 of 2: D-ribose pyranase (EC 5.4.99.62). Genes: rbsD (FCI23_01310, A0A4V6WJD3)
  beta-D-ribopyranose = beta-D-ribofuranose [RHEA:25432]
Step 2 of 2: ribokinase (EC 2.7.1.15). Genes: rbsK (FCI23_01305, A0A4U0SUW8)
  D-ribose + ATP = D-ribose 5-phosphate + ADP + H(+) [RHEA:13697]
